Organism: Corynebacterium pseudogenitalium ATCC 33035. Proteins placed by automatic annotation (unreviewed entries).

Sub-pathway: 5-phospho-alpha-D-ribose 1-diphosphate from D-ribose 5-phosphate (route I)
Step 1 of 1: ribose-phosphate diphosphokinase (EC 2.7.6.1). Genes: prs (HMPREF0305_11546, E2S4U4)
  D-ribose 5-phosphate + ATP = 5-phospho-alpha-D-ribose 1-diphosphate + AMP + H(+) [RHEA:15609]

Pathway: 5-phospho-alpha-D-ribose 1-diphosphate biosynthesis (metabolic intermediate biosynthesis) in Corynebacterium pseudogenitalium ATCC 33035.
